Beta-carotene biosynthesis in Aspergillus neoniger CBS 115656

Class: Carotenoid biosynthesis. Proteins placed by automatic annotation (unreviewed entries).

Member: lycopene beta-cyclase (EC 5.5.1.19); 15-cis-phytoene synthase (EC 2.5.1.32). Genes: BO87DRAFT_446411 (A0A318Y906)
  all-trans-lycopene = gamma-carotene [RHEA:32219]
  gamma-carotene = all-trans-beta-carotene [RHEA:32239]
  2 (2E,6E,10E)-geranylgeranyl diphosphate = 15-cis-phytoene + 2 diphosphate [RHEA:34475]
Member: lycopene beta-cyclase (EC 5.5.1.19); 15-cis-phytoene synthase (EC 2.5.1.32). Genes: BO87DRAFT_431532 (A0A318Y6P6), BO87DRAFT_444063 (A0A318Y9B9)
  gamma-carotene = all-trans-beta-carotene [RHEA:32239]
  all-trans-lycopene = gamma-carotene [RHEA:32219]
  2 (2E,6E,10E)-geranylgeranyl diphosphate = 15-cis-phytoene + 2 diphosphate [RHEA:34475]
